A KEGG organism pathway
Organism: Fragilariopsis cylindrus (Eukaryotes > Protists > Stramenopiles > Diatoms)
Projected from a reference pathway through KEGG orthologs, so not all of it need apply to this organism.
Only part of this genome's gene assignments is listed here.

## Genes
- FRACYDRAFT_226979: t-SNARE [K08486]
- FRACYDRAFT_184200: t-SNARE [K08489]
- FRACYDRAFT_259858: hypothetical protein [K08490]
- FRACYDRAFT_268557: V-snare-domain-containing protein [K08495]
- FRACYDRAFT_238009: hypothetical protein [K08496]
- FRACYDRAFT_208589: synaptobrevin [K08515]
- FRACYDRAFT_224045: hypothetical protein [K08515]
- FRACYDRAFT_267682: synaptobrevin-domain-containing protein [K08515]
- FRACYDRAFT_178992: snare-like protein [K08517]

Name of this pathway: SNARE interactions in vesicular transport - Fragilariopsis cylindrus
KEGG pathway fcy04130
Class: Genetic Information Processing > Folding, sorting and degradation
